# Cationic antimicrobial peptide (CAMP) resistance - Streptacidiphilus sp. P02-A3a
KEGG pathway strh01503
Organism: Streptacidiphilus sp. P02-A3a (Prokaryotes > Bacteria > Actinomycetota > Streptacidiphilus)
Genes are placed on KEGG's reference pathway by orthology. The organism may not use every step.
Class: Human Diseases > Drug resistance: antimicrobial

[Genes]
- GXP74_08895: N-acetylmuramoyl-L-alanine amidase [K01448; EC 3.5.1.28]
- GXP74_33530: N-acetylmuramoyl-L-alanine amidase [K01448; EC 3.5.1.28]
- GXP74_39975: N-acetylmuramoyl-L-alanine amidase [K01448; EC 3.5.1.28]
- GXP74_00090: peptidylprolyl isomerase [K03767; EC 5.2.1.8]
